One subsystem of Path2Models BMID000000140520, a genome-scale metabolic model of Medicago truncatula: 3 reactions and 2 genes.
The model assigns no subsystems; reactions are grouped by the KEGG pathway of their KEGG reaction, so a group may be only a fragment of its pathway. Arrows are two-way because the pipeline did not curate directions.

1. flavonoid,NADPH:oxygen oxidoreductase (3'-hydroxylating), EC 1.14.13.21
   H2O + Luteolin + NADP(+) <-> H(+) + dioxygen + NADPH + Apigenin  (intracellular)
   Genes: MTR_3g025230

2. flavonoid,NADPH:oxygen oxidoreductase (3'-hydroxylating), EC 1.14.13.21
   H2O + NADP(+) + quercetin <-> H(+) + kaempferol + dioxygen + NADPH  (intracellular)
   Genes: MTR_3g025230

3. S-Adenosyl-L-methionine:3,5,7,3',4'-pentahydroxyfavone 3-O-methyltransferase, EC 2.1.1.76
   H(+) + S-adenosyl-L-homocysteine + 3',4',5-trihydroxy-3-methoxyflavon-7-olate <-> S-adenosyl-L-methionine + quercetin  (intracellular)
   Genes: MTR_3g092900

Genes: MTR_3g025230, MTR_3g092900

Subsystem: Flavone and flavonol biosynthesis